1544413.3 (emmamglass/ProbioticsAndWomensHealth): Reactions with no subsystem
Organism: Corynebacterium lowii
85 reactions and 88 genes.
The model names genes by KEGG entries, such as dal:Dalk_4372. These are probably homologs, not this organism's own genes.

- N-Acyl-L-homoserine lactone + H2O <-> N-Acyl-L-homoserine + H+ in the cytosol. N-acyl-L-homoserine-lactone lactonohydrolase (EC 3.1.1.81), encoded by dal:Dalk_4372.
- Adenosine 3-5-bisphosphate + H2O -> Phosphate + AMP in the cytosol. 3'(2'),5'-BISPHOSPHATE-NUCLEOTIDASE-RXN (EC 3.1.3.7), encoded by kst:KSMBR1_2007 or dal:Dalk_2742 or chm:B842_08015 or cgl:NCgl0811.
- H2S + 3 H2O + NADP <-> Sulfite + NADPH + 5 H+ in the cytosol. Hydrogen Sulfide Nadp Oxidoreductase, encoded by bmyc:DJ92_1849 or jal:BZG29_12200.
- H2S2O3 + O-Acetyl-L-serine + trdrd <-> Acetate + H+ + Sulfite + L-Cysteine + trdox in the cytosol. O3-Acetyl-L-serine acetate-lyase (adding hydrogen sulfide) (EC 2.5.1.47, 2.5.1.49), encoded by cfk:CFRA_09835 or paut:Pdca_17510 or pfla:Pflav_073950 or cfk:CFRA_02635.
- L-Cysteine + O-Succinyl-L-homoserine -> Cystathionine + Succinate + H+ in the cytosol. O-Succinylhomoserine (Thiol)-Lyase (EC 2.5.1.48), encoded by cter:A606_11435.
- 3 Fumarate + ProtoporphyrinogenIX <-> 3 Succinate + Protoporphyrin in the cytosol. protoporphyrinogen oxidase (anaerobic) (EC 1.3.3.4), no gene assigned.
- 0.5 L-Alanine + 0.25 L-Arginine + 0.5 L-Asparagine + 0.5 L-Aspartate + 0.05 L-Cysteine + 0.25 L-Glutamine + 0.5 L-Glutamate + 0.5 Glycine + 0.05 L-Histidine + 0.5 L-Isoleucine + 0.5 L-Leucine + 0.5 L-Lysine + 0.25 L-Methionine + 0.5 L-Phenylalanine + 0.25 L-Proline + 0.5 L-Serine + 0.5 L-Threonine + 0.05 L-Tryptophan + 0.25 L-Tyrosine + 0.5 L-Valine + H2O + 20 ATP -> Protein biosynthesis + 20 ADP + 20 Phosphate in the cytosol. Protein biosynthesis, no gene assigned.
- 0.4 Protein biosynthesis + 0.15 RNA transcription + 0.05 DNA replication + 0.05 Lipid + 0.2 Cofactor Pool + 20 H2O + 20 ATP -> Biomass + 20 ADP + 20 Phosphate in the cytosol. Biomass Reaction, no gene assigned.
- ATP + D-Fructose <-> D-fructose-6-phosphate + ADP + H+ in the cytosol. Fructokinase (EC 2.7.1.1, 2.7.1.4), encoded by cax:CATYP_02035.
- Cobalt-precorrin 6B + 2 S-Adenosyl-L-methionine <-> Cobalt-precorrin 8 + CO2 + 2 S-Adenosyl-homocysteine + H+ in the cytosol. precorrin-6Y C5,15-methyltransferase (decarboxylating) (EC 2.1.1.132), encoded by mka:MK1037.
- Citrate <-> Isocitrate in the cytosol. Aconitate Hydratase, Glyoxysome (EC 4.2.1.3), encoded by cfk:CFRA_05670.
- 2 GTP <-> cdiGMP + 2 PPi + 2 H+ in the cytosol. Pled (EC 2.7.7.65), encoded by red:roselon_00037 or ges:VT84_21090 or mtw:CQW49_04380 or pcay:FRD00_14370 or rhl:LPU83_1686.
- Selenomethionine + H2O + ATP <-> Se-Adenosylselenomethionine + Phosphate + PPi + H+ in the cytosol. Atp:L-Selenomethione S-Adenosyltransferase (EC 2.5.1.6), encoded by chn:A605_07785.
- Adenylylselenate + ATP <-> 3'-Phosphoadenylylselenate + ADP + H+ in the cytosol. ATP:adenylylsulfate 3'-phosphotransferase (EC 2.7.1.25), encoded by bbt:BBta_6984 or boi:BLM15_06860 or alus:STSP2_00020 or xau:Xaut_1400 or brc:BCCGELA001_32535 or azz:DEW08_13305.
- Cyanoglycoside + H2O <-> Cyanohydrin + D-Glucose in the cytosol. Cyanoglycoside glucohydrolase (EC 3.2.1.21), encoded by mfol:DXT68_14260 or noa:BKM31_32915.
- Dihydrolipoamide + NAD <-> NADH + H+ + Lipoamide in the cytosol. Dihydrolipoamide Dehydrogenase (EC 1.8.1.4), encoded by cfk:CFRA_01400 or mac:MA_1652 or hhd:HBHAL_2811 or dru:Desru_3401.
- Lipoamide + Pyruvate + H+ -> S-Acetyldihydrolipoamide + CO2 in the cytosol. PYRUVATEDECARB-RXN (EC 1.2.4.1), encoded by cfk:CFRA_08520.
- H2O + NAD + UDP-glucose -> UDPglucuronate + NADH + 4 H+ in the cytosol. Udp Glucose Nad 6 Oxidoreductase, encoded by cgj:AR0_13820.
- Purine + Ribose 1-phosphate -> Nebularine + Phosphate in the cytosol. Purine-Nucleoside:Phosphate Ribosyltransferase (EC 2.4.2.1), encoded by chm:B842_08330.
- Monocarboxylic acid amide + H2O <-> NH3 + Carboxylic acid in the cytosol. Monocarboxylic acid amide amidohydrolase (EC 3.5.1.4), encoded by lagg:B0E33_10030 or chn:A605_13220.
- NAD + 4-(Phosphonooxy)-threonine -> NADH + CO2 + 3-Amino-2-oxopropyl phosphate in the cytosol. 4-(phosphonooxy)threonine:NAD oxidoreductase (EC 1.1.1.262), encoded by rhj:HZY79_12550.
- 4 Cytochrome c2+ + O2 + 4 H+ <-> 4 Cytochrome c3+ + 2 H2O in the cytosol. Cytochrome C Oxidase (EC 1.7.2.1, 1.9.3.1), encoded by cfk:CFRA_08235 or cfk:CFRA_09680 or cax:CATYP_07480.
- N-Acetylmuramoyl-Ala + H2O <-> N-Acetyl-D-muramoate + L-Alanine in the cytosol. N-Acetylmuramoyl-Ala amidohydrolase (EC 3.5.1.28), encoded by bmyc:DJ92_603 or roc:HF520_02550 or micg:GJV80_20440 or chn:A605_14020 or cxe:FOB82_07785 or meg:DKB62_00245.
- tRNA uridine + C15812 + ATP <-> tRNA containing s2U + C15811 + PPi + AMP in the cytosol. [enzyme]-S-sulfanylcysteine:tRNA-uridine sulfurtransferase(ATP-hydrolysing) (EC 2.8.1.4), encoded by cef:CE1334.
- L-methylmalonyl-CoA + NADPH + 4 H+ + Acyl-CoA <-> Multi-methyl-branched acyl-CoA + H2O + NADP + CoA + CO2 in the cytosol. Acyl-CoA:methylmalonyl-CoA C-acyltransferase (decarboxylating, oxoacyl- and enoyl-reducing) (EC 2.3.1.111), encoded by mshg:MSG_01621.
- 2 S + Protein N6-(octanoyl)lysine + S-Adenosyl-L-methionine <-> 5'-Deoxyadenosine + Protein N6-(lipoyl)lysine + L-Methionine + H+ in the cytosol. Protein N6 Octanoyl Lysine Sulfur Sulfurtransferase, encoded by cpeg:CPELA_03570.
- Plastoquinol-9 + 2 Oxidized plastocyanin <-> Plastoquinone A + 2 Reduced plastocyanin + 2 H+ in the cytosol. Plastoquinol:oxidized-plastocyanin oxidoreductase (EC 1.10.9.1), encoded by bfa:Bfae_09350 or bcv:Bcav_0242.
- Plastoquinol-1 + 2 Oxidized plastocyanin <-> Plastoquinone-1 + 2 H+ + 2 Reduced plastocyanin in the cytosol. Plastoquinol:oxidized-plastocyanin oxidoreductase (EC 1.10.9.1), encoded by bfa:Bfae_09350 or bcv:Bcav_0242.
- Pyruvate + 2-Hydroxyethyl-ThPP <-> TPP + (2S)-2-hydroxy-2-methyl-3-oxobutanoate in the cytosol. (S)-2-Acetolactate pyruvate-lyase (carboxylating) (EC 2.2.1.6), encoded by cgt:cgR_1347 or ccn:H924_05900.
- 2-Oxobutyrate + 2-Hydroxyethyl-ThPP <-> TPP + 2-Aceto-2-hydroxybutanoate in the cytosol. (S)-2-Aceto-2-hydroxybutanoate pyruvate-lyase (carboxylating) (EC 2.2.1.6), encoded by cgt:cgR_1347 or ccn:H924_05900.
- Pyruvate + 2-Hydroxyethyl-ThPP <-> TPP + ALCTT in the cytosol. 2-Acetolactate pyruvate-lyase (carboxylating) (EC 2.2.1.6), encoded by cgt:cgR_1347 or ccn:H924_05900.
- 2-Dehydro-D-galactonate + NADP <-> 2,5-diketo-D-gluconate + NADPH + H+ in the cytosol. 2-dehydro-L-idonate:NADP+ 5-oxidoreductase (EC 1.1.1.274), encoded by fre:Franean1_4543.
- Protein serine + Dolichyl phosphate D-mannose <-> O-D-Mannosylprotein + H+ + Dolichyl phosphate in the cytosol. Dolichyl-phosphate-D-mannose:protein O-D-mannosyltransferase (EC 2.4.1.109), encoded by chn:A605_04425.
- Vitamin K + NADH + H+ <-> Reduced Vitamin K + NAD in the cytosol. NADH:(quinone-acceptor) oxidoreductase (EC 1.6.5.2), encoded by emg:BBD33_11400 or cart:PA27867_0201.
- 14 Farnesylfarnesylgeraniol + 37 1-4-Dihydroxy-2-naphthoate <-> 27 CO2 + 14 PPi + 135 H+ + 47 2dmmq7 in the cytosol. R05617_c, encoded by cdx:CDES_02435.
- ATP + H2CO3 + Holo-[carboxylase] <-> Carboxybiotin-carboxyl-carrier protein + ADP + Phosphate + H+ in the cytosol. biotin carboxylase (EC 6.3.4.14), encoded by cfk:CFRA_02805 or crd:CRES_0734.
- Se-Adenosylselenohomocysteine + H2O <-> Selenohomocysteine + Adenosine in the cytosol. Se-Adenosylselenohomocysteine hydrolase (EC 3.3.1.1), encoded by cfk:CFRA_02995.
- H2O + 2 O2 + Choline -> 2 H2O2 + H+ + BET in the cytosol. choline oxidase (EC 1.1.3.17), encoded by chn:A605_05285.
- Geranylgeranyl diphosphate + NADPH + 5 H+ <-> NADP + Phytyl diphosphate in the cytosol. Geranylgeranyl Reductase, encoded by bvr:BVIR_564.
- UDP-L-arabinofuranose <-> UDP-L-arabinose in the cytosol. Os03g0599800 protein (EC 5.4.99.30), encoded by cul:CULC22_02202.
- Methanol + H2O2 -> 2 H2O + Formaldehyde in the cytosol. Methanol Hydrogen Peroxide Oxidoreductase (EC 1.11.1.21, 1.11.1.6, 1.11.1.7), encoded by cfk:CFRA_01120 or rsa:RSal33209_0845.
- 2-Propyn-1-al + H2O + NAD <-> Propynoate + NADH + 2 H+ in the cytosol. 2-Propyn-1-al:NAD+ oxidoreductase (EC 1.2.1.3), encoded by sld:T261_0279.
- 5beta-Cholestane-3alpha,7alpha,26-triol + NAD <-> NADH + H+ + 3alpha,7alpha-Dihydroxy-5beta-cholestan-26-al in the cytosol. rxn03282 (EC 1.1.1.1), encoded by ncl:C5F47_08205 or blo:BL1090.
- 3alpha,7alpha-Dihydroxy-5beta-cholestan-26-al + H2O + NAD <-> 3alpha,7alpha-Dihydroxy-5beta-cholestanate + NADH + 2 H+ in the cytosol. 3alpha,7alpha-Dihydroxy-5beta-cholestan-26-al:NAD+ oxidoreductase (EC 1.2.1.3), encoded by sld:T261_0279.
- ATP + N-Acetyl-beta-D-glucosamine <-> 2-acetamido-2-deoxy-1-O-phosphonato-alpha-D-glucopyranose + ADP + H+ in the cytosol. ATP:N-acetyl-D-glucosamine 1-phosphotransferase (EC 2.7.1.162), encoded by mbas:ALGA_0544.
- H2O + 2 NAD + L-Histidinol <-> 2 NADH + 3 H+ + L-Histidine in the cytosol. Histidinol dehydrogenase (EC 1.1.1.23), encoded by cted:CTEST_08720.
- 7 H+ + Selenite + 6 Reducedferredoxin <-> 3 H2O + Selenide + 6 Oxidizedferredoxin in the cytosol. Hydrogen-sulfide:ferredoxin oxidoreductase (EC 1.8.7.1), encoded by cfk:CFRA_10770 or pmx:PERMA_0517.
- NADP + 6-O-phosphonato-alpha-D-glucopyranose <-> NADPH + H+ + 6-phospho-D-glucono-1-5-lactone in the cytosol. Glucose 6-Phosphate Dehydrogenase (G6P-A) (EC 1.1.1.49), encoded by cmv:CMUST_08400.
- tRNA with a 3' cytidine + CTP <-> tRNA with a 3' CC + PPi + H+ in the cytosol. CTP:tRNA cytidylyltransferase (EC 2.7.7.72), encoded by tmr:Tmar_0135 or fpd:CTM68_02240.
- tRNA with a 3' CC + ATP <-> tRNA with a 3' CCA end + PPi + H+ in the cytosol. ATP:tRNA adenylyltransferase (EC 2.7.7.72), encoded by tmr:Tmar_0135 or fpd:CTM68_02240.
- H2O + 1,3-Bisphospho-D-glycerate -> Phosphate + H+ + 3-Phosphoglycerate in the cytosol. Acylphosphatase (EC 3.6.1.7), encoded by kphy:AOZ06_44975.
- dTDPglucose <-> dTDP-galactose in the cytosol. dTDPglucose 4-epimerase (EC 5.1.3.2), encoded by cdx:CDES_08580 or cmq:B840_01310 or erf:FIU90_05980.
- L-2-Amino-4-(hydroxymethylphosphinyl)butanoate + Acetyl-CoA <-> N-Acetylphinothricin + CoA + H+ in the cytosol. acetyl-CoA:phosphinothricin N-acetyltransferase (EC 2.3.1.183), encoded by sqz:FQU76_12825.
- Base Q + tRNA guanine <-> tRNA queuine + Guanine in the cytosol. tRNA-guanine:queuine tRNA-ribosyltransferase (EC 2.4.2.29), encoded by csp:WM42_1217.
- O2 + L-Malate -> H2O2 + Oxaloacetate in the cytosol. Malate Oxidase (EC 1.1.3.3), encoded by cfk:CFRA_07335.
- Se-Methylselenocysteine + (5-L-Glutamyl)-peptide <-> 5-L-Glutamyl-Se-methylselenocysteine + Peptide in the cytosol. (5-L-Glutamyl)-Peptide:Se-Methylselenocysteine 5-Glutamyltransferase (EC 2.3.2.2), encoded by cgy:CGLY_16425.
- Leukotriene C4 + H2O <-> LTD4 + 2-Aminoglutaric acid in the cytosol. gamma-glutamyltranspeptidase family protein (EC 2.3.2.2), encoded by cgy:CGLY_16425.
- 2-Aminoglutaric acid + H+ + L-3-Cyanoalanine -> gamma-Glutamyl-3-aminopropiononitrile + H2O + CO2 in the cytosol. Gamma Glutamyl Beta Aminopropiononitrile Amidohydrolase, encoded by cgy:CGLY_16425.
- NADH + H+ + Oxidized glutathione <-> NAD + 2 GSH in the cytosol. glutathione-disulfide reductase (EC 1.8.1.7), encoded by llm:llmg_2331.
- 0.005 Mn2+ + 0.005 Na+ + 0.005 Ca2+ + 0.005 K+ + 0.005 Cl- + 0.005 BIOT + 0.005 PAN + 0.005 Pyridoxol + 0.005 Folate + 0.005 Nicotinamide + 0.005 ABEE + 0.005 Riboflavin + 0.005 Thiamin + 0.005 Co2+ + 0.005 Mg + 0.005 Fe2+ + 0.005 Acetyl-CoA + 0.0005 CoA + 0.0005 FAD + 0.005 NAD + 0.005 NADH + 0.005 NADP + 0.005 NADPH + 0.005 ATP + 0.005 ADP + 0.5 Phosphate + 0.005 PPi + 0.005 GTP + 0.005 GDP -> Cofactor Pool in the cytosol. Cofactor Pool, no gene assigned.
- 2 K+ [extracellular] + 3 Na+ [extracellular] + H2O [extracellular] + ATP [cytosol] <-> ADP [cytosol] + Phosphate [cytosol] + H+ [cytosol] + 2 K+ [cytosol] + 3 Na+ [cytosol]. Sodium Pump (EC 3.6.3.9, 7.2.2.l), no gene assigned.
- 1,2-Diacyl-sn-glycerol dihexadecanoyl + UDP-glucose <-> Monoglucosyl-1,2 dipalmitoylglycerol + UDP in the cytosol. palmitoyl-UDP-glucosyltransferase (monoglucosyl), no gene assigned.
- UDP-glucose + Monoglucosyl-1,2 dipalmitoylglycerol <-> Diglucosyl-1,2 dipalmitoylglycerol + UDP in the cytosol. palmitoyl-UDP-glucosyltransferase (diglucosyl), no gene assigned.
- 0.005 Phosphatidylglycerophosphate dihexadecanoyl + 0.005 Diglucosyl-1,2 dimyristoylglycerol + 0.005 Phosphatidylglycerophosphate ditetradecanoyl + 0.005 Phosphatidylglycerol dioctadecanoyl + 0.005 Diglucosyl-1,2 dipalmitoylglycerol + 0.005 Monoglucosyl-1,2 dipalmitoylglycerol + 0.005 Monoglucosyl-1,2 dimyristoylglycerol -> Lipid in the cytosol. Lipid composition, no gene assigned.
- CDP-1,2-dihexadecanoylglycerol + H2O <-> 1,2-dihexadecanoyl-sn-glycerol 3-phosphate + CMP + H+ in the cytosol. CDP-Diacylglycerol pyrophostatase (n-C16:0) (EC 3.6.1.26), no gene assigned.
- H2O + 1,2-dihexadecanoyl-sn-glycerol 3-phosphate <-> H+ + Palmitate + 2-hexadecanoyl-sn-glycerol 3-phosphate in the cytosol. Phospholipase A1 (phosphatidate, n-C16:0) (periplasm) (EC 3.1.1.32), no gene assigned.
- 2-hexadecanoyl-sn-glycerol 3-phosphate + H2O <-> 2 H+ + Glycerol-3-phosphate + Palmitate in the cytosol. Lysophospholipase L2 (2-acylglycerophosphotidate, n-C16:0) (EC 3.1.1.5), no gene assigned.
- CDP-1,2-ditetradecanoylglycerol + Glycerol-3-phosphate <-> Phosphatidylglycerophosphate ditetradecanoyl + CMP in the cytosol. Phosphatidylglycerol synthase (n-C14:0) (EC 2.7.8.5), no gene assigned.
- 1-octadecanoyl-sn-glycerol 3-phosphate + H2O <-> ocdca + H+ + Glycerol-3-phosphate in the cytosol. Lysophospholipase L1 (2-acylglycerophosphotidate, n-C18:0) (periplasm) (EC 3.1.1.5), no gene assigned.
- Glycerol-3-phosphate + Myristoyl-ACP <-> ACP + 1-tetradecanoyl-sn-glycerol 3-phosphate in the cytosol. glycerol-3-phosphate acyltransferase (C14:0) (EC 2.3.1.15), no gene assigned.
- 1-tetradecanoyl-sn-glycerol 3-phosphate + H+ + Myristoyl-ACP <-> 1,2-ditetradecanoyl-sn-glycerol 3-phosphate + ACP in the cytosol. 1-tetradecanoyl-sn-glycerol 3-phosphate O-acyltransferase (n-C14:0) (EC 2.3.1.51), no gene assigned.
- ATP + 1,2-Diacyl-sn-glycerol ditetradecanoyl <-> ADP + 1,2-ditetradecanoyl-sn-glycerol 3-phosphate in the cytosol. diacylglycerol kinase (n-C14:0) (EC 2.7.1.107), no gene assigned.
- CDP-1,2-ditetradecanoylglycerol + H2O <-> CMP + H+ + 1,2-ditetradecanoyl-sn-glycerol 3-phosphate in the cytosol. CDP-Diacylglycerol pyrophostatase (n-C14:0) (EC 3.6.1.26), no gene assigned.
- Glycerol-3-phosphate + CDP-1,2-dihexadecanoylglycerol <-> CMP + Phosphatidylglycerophosphate dihexadecanoyl in the cytosol. Phosphatidylglycerol synthase (n-C16:0) (EC 2.7.8.5), no gene assigned.
- H2O + 1,2-dioctadecanoyl-sn-glycerol 3-phosphate <-> 2 H+ + ocdca + 1-octadecanoyl-sn-glycerol 3-phosphate in the cytosol. Phospholipase A2 (phosphatidate, n-C18:0) (periplasm) (EC 3.1.1.4), no gene assigned.
- ATP + 1,2-Diacyl-sn-glycerol dihexadecanoyl <-> ADP + 1,2-dihexadecanoyl-sn-glycerol 3-phosphate in the cytosol. diacylglycerol kinase (n-C16:0) (EC 2.7.1.107), no gene assigned.
- 8 NADH + PPi + AMP + 9 Acetyl-CoA + 9 H+ + 8 FADH2 -> 8 H2O + ATP + 8 NAD + 9 CoA + 8 FAD + ocdca in the cytosol. Fatty acid oxidation (octadecanoate), no gene assigned.
- 1,2-Diacyl-sn-glycerol ditetradecanoyl + UDP-glucose <-> Monoglucosyl-1,2 dimyristoylglycerol + UDP in the cytosol. myristoyl-UDP-glucosyltransferase (monoglucosyl), no gene assigned.
- UDP-glucose + Monoglucosyl-1,2 dimyristoylglycerol <-> UDP + Diglucosyl-1,2 dimyristoylglycerol in the cytosol. myristoyl-UDP-glucosyltransferase (diglucosyl), no gene assigned.
- 0.5 CTP + 0.5 UTP + 2 ATP + 0.5 GTP + H2O -> RNA transcription + 2 ADP + 2 Phosphate + PPi in the cytosol. RNA transcription, no gene assigned.
- dATP + 0.5 dCTP + TTP + 0.5 dGTP + 4 ATP + H2O -> DNA replication + 4 ADP + 4 Phosphate + PPi in the cytosol. DNA replication, no gene assigned.
- 40 H2O + 40 ATP + N2 + 12 Reduced-ferredoxins <-> 40 ADP + 40 Phosphate + 2 NH3 + 26 H+ + 3 H2 + 12 Oxidized-ferredoxins in the cytosol. rxn41598_c (EC 1.18.6.2), no gene assigned.
- Neurosporene + H2 -> zeta-Carotene in the cytosol. Zeta Carotene Hydrogen Donor Oxygen Oxidoreductase, encoded by aau:AAur_0318.
- cardiolipin tetraoctadecanoyl + H2O <-> 1,2-dioctadecanoyl-sn-glycerol 3-phosphate + Phosphatidylglycerol dioctadecanoyl in the cytosol. cardiolipin hydrolase (periplasm, n-C18:0), no gene assigned.
- 2 Phosphatidylglycerol dioctadecanoyl <-> Glycerol + cardiolipin tetraoctadecanoyl in the cytosol. cardiolipin synthase (periplasmic, n-C18:0), no gene assigned.

Genes: cter:A606_11435, dal:Dalk_4372, kst:KSMBR1_2007, dal:Dalk_2742, chm:B842_08015, cgl:NCgl0811, bmyc:DJ92_1849, jal:BZG29_12200, cax:CATYP_02035, mka:MK1037, cfk:CFRA_05670, red:roselon_00037, ges:VT84_21090, mtw:CQW49_04380, pcay:FRD00_14370, rhl:LPU83_1686, chn:A605_07785, bbt:BBta_6984, boi:BLM15_06860, alus:STSP2_00020, xau:Xaut_1400, brc:BCCGELA001_32535, azz:DEW08_13305, cfk:CFRA_08520, mfol:DXT68_14260, noa:BKM31_32915, cfk:CFRA_01400, mac:MA_1652, hhd:HBHAL_2811, dru:Desru_3401, cgj:AR0_13820, chm:B842_08330, lagg:B0E33_10030, chn:A605_13220, rhj:HZY79_12550, cfk:CFRA_08235, cfk:CFRA_09680, cax:CATYP_07480, bmyc:DJ92_603, roc:HF520_02550, micg:GJV80_20440, chn:A605_14020, cxe:FOB82_07785, meg:DKB62_00245, cef:CE1334, mshg:MSG_01621, cpeg:CPELA_03570, bfa:Bfae_09350, bcv:Bcav_0242, cfk:CFRA_09835, paut:Pdca_17510, pfla:Pflav_073950, cfk:CFRA_02635, cgt:cgR_1347, ccn:H924_05900, fre:Franean1_4543, chn:A605_04425, emg:BBD33_11400, cart:PA27867_0201, cdx:CDES_02435, cfk:CFRA_02805, crd:CRES_0734, cfk:CFRA_02995, chn:A605_05285, bvr:BVIR_564, cul:CULC22_02202, cfk:CFRA_01120, rsa:RSal33209_0845, sld:T261_0279, ncl:C5F47_08205, blo:BL1090, mbas:ALGA_0544, cted:CTEST_08720, cfk:CFRA_10770, pmx:PERMA_0517, cmv:CMUST_08400, tmr:Tmar_0135, fpd:CTM68_02240, kphy:AOZ06_44975, cdx:CDES_08580, cmq:B840_01310, erf:FIU90_05980, sqz:FQU76_12825, aau:AAur_0318, csp:WM42_1217, cfk:CFRA_07335, cgy:CGLY_16425, llm:llmg_2331